Organism: Pseudocitrobacter corydidari, genome GCF_021172065.1 (Gammaproteobacteria); 11 of 11 orthologous groups of one pathway present.

- MurA, UDP-N-acetylglucosamine enolpyruvyl transferase (COG0766; EC 2.5.1.7): G163CM_RS20660 (WP_015962837.1, 419 aa)
  phosphoenolpyruvate + UDP-N-acetyl-alpha-D-glucosamine = UDP-N-acetyl-3-O-(1-carboxyvinyl)-alpha-D-glucosamine + phosphate
- MurB, UDP-N-acetylmuramate dehydrogenase (COG0812; 1.3.1.98): G163CM_RS16795 (WP_231825692.1, 342 aa)
  UDP-N-acetyl-alpha-D-muramate + NADP(+) = UDP-N-acetyl-3-O-(1-carboxyvinyl)-alpha-D-glucosamine + NADPH + H(+)
- MurC, UDP-N-acetylmuramate-alanine ligase (COG0773; EC 6.3.2.8): G163CM_RS14055 (WP_015965920.1, 491 aa), G163CM_RS15355 (WP_015966158.1, 458 aa)
  UDP-N-acetyl-alpha-D-muramate + L-alanine + ATP = UDP-N-acetyl-alpha-D-muramoyl-L-alanine + ADP + phosphate + H(+)
- MurD, UDP-N-acetylmuramoylalanine-D-glutamate ligase (COG0771; EC 6.3.2.9): G163CM_RS14070 (WP_015965923.1, 438 aa)
  UDP-N-acetyl-alpha-D-muramoyl-L-alanine + D-glutamate + ATP = UDP-N-acetyl-alpha-D-muramoyl-L-alanyl-D-glutamate + ADP + phosphate + H(+)
- MurE, UDP-N-acetylmuramyl tripeptide synthase (COG0769; EC 6.3.2.13): G163CM_RS14085 (WP_015965926.1, 495 aa)
  UDP-N-acetyl-alpha-D-muramoyl-L-alanyl-D-glutamate + meso-2,6-diaminopimelate + ATP = UDP-N-acetyl-alpha-D-muramoyl-L-alanyl-gamma-D-glutamyl-meso-2,6-diaminopimelate + ADP + phosphate + H(+)
- MurF, UDP-N-acetylmuramyl pentapeptide synthase (COG0770; EC 6.3.2.10): G163CM_RS14080 (WP_231825382.1, 452 aa)
  UDP-N-acetyl-alpha-D-muramoyl-L-alanyl-gamma-D-glutamyl-L-lysine + D-alanyl-D-alanine + ATP = UDP-N-acetyl-alpha-D-muramoyl-L-alanyl-gamma-D-glutamyl-L-lysyl-D-alanyl-D-alanine + ADP + phosphate + H(+)
- Rfe, UDP-N-acetylmuramyl pentapeptide phosphotransferase/UDP-N-acetylglucosamine-1-phosphate transferase (COG0472; EC 2.7.8.13): G163CM_RS14075 (WP_015965924.1, 360 aa), G163CM_RS17165 (WP_231825733.1, 367 aa)
  UDP-N-acetyl-alpha-D-muramoyl-L-alanyl-gamma-D-glutamyl-L-lysyl-D-alanyl-D-alanine + di-trans,octa-cis-undecaprenyl phosphate = Mur2Ac(oyl-L-Ala-gamma-D-Glu-L-Lys-D-Ala-D-Ala)-di-trans,octa-cis-undecaprenyl diphosphate + UMP
- MurG, UDP-N-acetylglucosamine:LPS N-acetylglucosamine transferase (COG0707; EC 2.4.1.227): G163CM_RS14060 (WP_231825381.1, 355 aa)
  Mur2Ac(oyl-L-Ala-gamma-D-Glu-L-Lys-D-Ala-D-Ala)-di-trans,octa-cis-undecaprenyl diphosphate + UDP-N-acetyl-alpha-D-glucosamine = beta-D-GlcNAc-(1->4)-Mur2Ac(oyl-L-Ala-gamma-D-Glu-L-Lys-D-Ala-D-Ala)-di-trans,octa-cis-undecaprenyl diphosphate + UDP + H(+)
- MurI, Glutamate racemase (COG0796; EC 5.1.1.3): G163CM_RS17295 (WP_231825744.1, 283 aa)
  L-glutamate = D-glutamate
- DdlA, D-alanine-D-alanine ligase (COG1181; EC 6.3.2.4): G163CM_RS12465 (WP_231825162.1, 364 aa), G163CM_RS14050 (WP_231825380.1, 306 aa)
  2 D-alanine + ATP = D-alanyl-D-alanine + ADP + phosphate + H(+)
- Alr, Alanine racemase (COG0787; EC 5.1.1.1): G163CM_RS04445 (WP_231827045.1, 356 aa), G163CM_RS16305 (WP_231825644.1, 359 aa)
  L-alanine = D-alanine

Pathway or system: Mureine biosynthesis.
